Organism: Hydrogenobacter thermophilus TK-6. Proteins placed by automatic annotation (unreviewed entries).

Sub-pathway: AMP from ADP
Step 1 of 1: adenylate kinase (EC 2.7.4.3). Genes: adk (HTH_0723, D3DH81)
  AMP + ATP = 2 ADP [RHEA:12973]

Pathway: AMP biosynthesis via salvage pathway (purine metabolism) in Hydrogenobacter thermophilus TK-6.
